A KEGG organism pathway
Organism: Staphylococcus delphini (Prokaryotes > Bacteria > Bacilli > Staphylococcus)
The steps and any description are KEGG's general ones. This genome's genes are matched to them by orthology.

Interactions and regulation (reference wiring, genes placed by orthology):
* Key: -> activation, -| inhibition, => induced expression, =| repressed expression, --- binding, -+- dissociation, ..> indirect effect, -/- lost interaction, ... state change.
* ptsI -> ptsH (phosphorylation)
* ptsH -> crr; the complex of ptsG_2 + crr; sacX; the complex of treP + crr; the complex of gmuC + licB + gmuA; mtlF/mtlA; the complex of manZ_2/manZ_1 + agaC_2/agaC_1 + manX; the complex of ulaA/sgaT + cmtB/sgaC + sgaB/NCTC12225_00239 [ulaB]; glcB_1/ptsG_1; manP_2 (phosphorylation)
* crr is linked to D-Glucose 6-phosphate (relation type not given)
* The complex of manZ_2/manZ_1 + agaC_2/agaC_1 + manX is linked to D-Mannose 6-phosphate (relation type not given)
* glcB_1/ptsG_1 is linked to D-Glucose 6-phosphate (relation type not given)
* The complex of ptsG_2 + crr is linked to Maltose 6'-phosphate/D-Glucose 6-phosphate (relation type not given)
* sacX is linked to Sucrose 6-phosphate (relation type not given)
* crr is linked to Arbutin 6-phosphate/Salicin 6-phosphate/6-Phospho-beta-D-glucosyl-(1,4)-D-glucose (relation type not given)
* crr is linked to N-Acetylmuramic acid 6-phosphate (relation type not given)
* The complex of treP + crr is linked to alpha,alpha'-Trehalose 6-phosphate (relation type not given)
* manP_2 -> D-Mannose 6-phosphate (phosphorylation)
* mtlF/mtlA is linked to D-Mannitol 1-phosphate (relation type not given)
* The complex of ulaA/sgaT + cmtB/sgaC + sgaB/NCTC12225_00239 [ulaB] is linked to L-Ascorbate 6-phosphate (relation type not given)
* The complex of gmuC + licB + gmuA is linked to N,N'-Diacetylchitobiose 6'-phosphate/6-Phospho-beta-D-glucosyl-(1,4)-D-glucose (relation type not given)
* ptsH -> fruA/manP_1 (phosphorylation)
* D-Glucose is linked to crr (relation type not given)
* D-Mannose is linked to the complex of manZ_2/manZ_1 + agaC_2/agaC_1 + manX (relation type not given)
* fruK is linked to beta-D-Fructose 1,6-bisphosphate (relation type not given)
* Maltose/D-Glucose is linked to the complex of ptsG_2 + crr (relation type not given)
* D-Glucose/D-Glucoside is linked to glcB_1/ptsG_1 (relation type not given)
* Sucrose is linked to sacX (relation type not given)
* Arbutin/Salicin/Cellobiose is linked to crr (relation type not given)
* alpha,alpha-Trehalose is linked to the complex of treP + crr (relation type not given)
* N-Acetylmuramate is linked to crr (relation type not given)
* Mannitol is linked to mtlF/mtlA (relation type not given)
* D-Mannose -> manP_2 (phosphorylation)
* Ascorbate is linked to the complex of ulaA/sgaT + cmtB/sgaC + sgaB/NCTC12225_00239 [ulaB] (relation type not given)
* Cellobiose/Chitobiose is linked to the complex of gmuC + licB + gmuA (relation type not given)

Genes:
* ptsI (NCTC12225_01949): phosphoenolpyruvate-protein phosphotransferase [K08483; EC 2.7.3.9]
* ptsH (NCTC12225_01950): phosphocarrier protein HPr [K02784]
* glcB_1 (NCTC12225_00134): PTS system glucose-specific transporter subunit IIBC [K20118; EC 2.7.1.199]
* ptsG_1 (NCTC12225_01623): PTS system glucose-specific transporter subunit IIBC [K20118; EC 2.7.1.199]
* crr (NCTC12225_01577): PTS system glucose-specific IIA component [K02777; EC 2.7.1.-]
* ptsG_2 (NCTC12225_02423): PTS system glucose-specific EIICB component [K02791; EC 2.7.1.199, 2.7.1.208]
* sacX (NCTC12225_00500): PTS system sucrose-specific IIBC component [K02810; EC 2.7.1.211]
* glcB_2 (NCTC12225_02582): PTS system maltose-specific EIICB component [K02750; EC 2.7.1.208, 2.7.1.-]
* treP (NCTC12225_02547): PTS system trehalose-specific transporter subunit IIBC [K02819; EC 2.7.1.201]
* manP_2 (NCTC12225_00323): PTS system fructose-specific IIC component [K25814; EC 2.7.1.191]
* mtlF (NCTC12225_00736): PTS system mannitol-specific IIA component [K02798; EC 2.7.1.197]
* mtlA (NCTC12225_00738): PTS system mannitol-specific IIBC component [K02800; EC 2.7.1.197]
* gmuA (NCTC12225_01736): phosphotransferase system cellobiose-specific component IIA [K02759; EC 2.7.1.196, 2.7.1.205]
* licB (NCTC12225_01737): phosphotransferase system cellobiose-specific component IIB [K02760; EC 2.7.1.196, 2.7.1.205]
* gmuC (NCTC12225_01739): phosphotransferase system cellobiose-specific component IIC [K02761]
* manX (NCTC12225_00129): PTS system, mannose/fructose/N -acetylgalactosamine-specific component IIA [K02793; EC 2.7.1.191]
* agaC_2 (NCTC12225_02044): PTS system, mannose/fructose/N -acetylgalactosamine-specific component IIC [K02795]
* agaC_1 (NCTC12225_00127): PTS system, mannose/fructose/N -acetylgalactosamine-specific component IIC [K02795]
* manZ_2 (NCTC12225_02045): PTS system, mannose/fructose/N -acetylgalactosamine-specific component IID [K02796]
* manZ_1 (NCTC12225_00128): PTS system, mannose/fructose/N -acetylgalactosamine-specific component IID [K02796]
* cmtB (NCTC12225_00238): PTS system transporter subunit IIA [K02821; EC 2.7.1.194]
* sgaC (NCTC12225_01200): PTS system, 3-keto-L-gulonate/L-ascorbate specific IIB component [K02821; EC 2.7.1.194]
* NCTC12225_00239: PTS family porter component IIB [K02822; EC 2.7.1.194]
* sgaB (NCTC12225_01199): PTS system, 3-keto-L-gulonate/L-ascorbate specific IIB component [K02822; EC 2.7.1.194]
* ulaA (NCTC12225_00240): PTS system ascorbate-specific transporter subunit IIC [K03475]
* sgaT (NCTC12225_01198): PTS system, 3-keto-L-gulonate/L-ascorbate specific IIC component [K03475]
* fruA (NCTC12225_02261): PTS system D-fructose-specific transporter subunit IIABC [K02770; EC 2.7.1.202]
* manP_1 (NCTC12225_00322): PTS system fructose-specific IIC component [K02769; EC 2.7.1.202]
* fruK (NCTC12225_02262): 1-phosphofructokinase [K00882; EC 2.7.1.56]

The pathway described above: Phosphotransferase system (PTS) - Staphylococcus delphini
KEGG pathway sdp02060
Class: Environmental Information Processing > Membrane transport

The phosphoenolpyruvate (PEP)-dependent phosphotransferase system (PTS) is a major mechanism used by bacteria for uptake of carbohydrates, particularly hexoses, hexitols, and disaccharides, where the source of energy is from PEP. The PTS consists of two general components, enzyme I (EI) and histidine phosphocarrier protein (HPr), and of membrane-bound sugar specific permeases (enzymes II). Each enzyme II (EII) complex consists of one or two hydrophobic integral membrane domains (domains C and D) and two hydrophilic domains (domains A and B). EII complexes may exist as distinct proteins or as a single multidomain protein. The PTS catalyzes the uptake of carbohydrates and their conversion into their respective phosphoesters during transport. There are four successive phosphoryl transfers in the PTS. Initial autophosphorylation of EI, using PEP as a substrate, is followed by transfer of the phosphoryl group from EI to HPr. EIIA catalyzes the self-phosphoryl transfer from HPr after which the phosphoryl group is transferred to histidine or cysteine residues of EIIB. The sugar is transported through the membrane-bound EIIC and is phosphorylated by the appropriate sugar-specific EIIB.
